Organism: Daedalea quercina L-15889. Proteins placed by automatic annotation (unreviewed entries).

Sub-pathway: L-alpha-aminoadipate from 2-oxoglutarate
Step 1 of 5: homocitrate synthase (EC 2.3.3.14). Genes: DAEQUDRAFT_722208 (A0A165T933)
  acetyl-CoA + 2-oxoglutarate + H2O = (2R)-homocitrate + CoA + H(+) [RHEA:12929]
Step 3 of 5: homoaconitate hydratase (EC 4.2.1.36). Genes: DAEQUDRAFT_662187 (A0A165TJ70)
  (2R,3S)-homoisocitrate = cis-homoaconitate + H2O [RHEA:15485]

Sub-pathway: L-lysine from L-alpha-aminoadipate (fungal route)
Step 1 of 3: L-aminoadipate-semialdehyde dehydrogenase (EC 1.2.1.31); L-2-aminoadipate reductase (EC 1.2.1.95). Genes: DAEQUDRAFT_725352 (A0A165R8L2)
  (S)-2-amino-6-oxohexanoate + NAD(+) + H2O = L-2-aminoadipate + NADH + 2 H(+) [RHEA:12308]
  (S)-2-amino-6-oxohexanoate + NADP(+) + H2O = L-2-aminoadipate + NADPH + 2 H(+) [RHEA:12304]
  (S)-2-amino-6-oxohexanoate + AMP + diphosphate + NADP(+) = L-2-aminoadipate + NADPH + ATP + H(+) [RHEA:46936]
Step 3 of 3: saccharopine dehydrogenase (NAD(+), L-lysine-forming) (EC 1.5.1.7). Genes: DAEQUDRAFT_719954 (A0A165UDZ1)
  L-saccharopine + NAD(+) + H2O = L-lysine + 2-oxoglutarate + NADH + H(+) [RHEA:12440]

Pathway: L-lysine biosynthesis via AAA pathway (amino-acid biosynthesis) in Daedalea quercina L-15889.
